D-tagatose 6-phosphate degradation in Pectinatus brassicae

Class: Carbohydrate metabolism. Proteins placed by automatic annotation (unreviewed entries).

Sub-pathway: D-glyceraldehyde 3-phosphate and glycerone phosphate from D-tagatose 6-phosphate
Step 1 of 2: tagatose-6-phosphate kinase (EC 2.7.1.144). Genes: HNR32_000634 (A0A840UEQ6), HNR32_000643 (A0A840ULD4), HNR32_000987 (A0A840USB4)
  D-tagatofuranose 6-phosphate + ATP = D-tagatofuranose 1,6-bisphosphate + ADP + H(+) [RHEA:12420]

Not placed at a step:
Other members. Genes: HNR32_000635 (A0A840UH45), HNR32_000642 (A0A840UIT7)
